EMBL GEMs Methylophaga muralis Bur 1: Energy Metabolism
Organism: Methylophaga muralis Bur 1
4 reactions and 2 genes.
The model file names no subsystems; reactions are grouped by the subsystem or pathway that their identifiers have in BiGG, VMH, KEGG or MetaCyc, so a group may be only a fragment of its pathway.

1. Ferredoxin NADH linked hydrogenase (HYDFDN)
   3 H+ + Nicotinamide adenine dinucleotide - reduced + Ferredoxin (reduced form 4:2) → 2 H2 + Nicotinamide adenine dinucleotide + Ferredoxin (oxidized form 4:2)  (cytosol)

2. NADH dehydrogenase (NADHDH)
   3 H+ [cytosol] + Nicotinamide adenine dinucleotide - reduced [cytosol] + Ubiquinone [cytosol] → Nicotinamide adenine dinucleotide [cytosol] + 2 H+ [extracellular space] + Ubiquinol [cytosol]
   Genes: WP_069296138.1

3. Cytochrome b Cytochrome c electron transfer (CYTBCYTC)
   Ferrocytochrome c C42H53FeN8O6S2 + Ferricytochrome c ⇌ Ferricytochrome b + Ferrocytochrome C  (cytosol)
   Genes: WP_069295622.1

4. Cytochrome b Menaquinone oxidoreductase (CYTBMQOR2pp)
   Menaquinol 8 [cytosol] + 2 Ferricytochrome b [cytosol] → Menaquinone 8 [cytosol] + 2 H+ [periplasm] + 2 Ferrocytochrome c C42H53FeN8O6S2 [cytosol]